A KEGG organism pathway
Organism: Paenibacillus tritici (Prokaryotes > Bacteria > Bacilli > Paenibacillus)
Genes are placed on KEGG's reference pathway by orthology. The organism may not use every step.

[Interactions and regulation (reference wiring, genes placed by orthology)]
  beta-Lactam antibiotics inhibits KDC22_13485 [pbp1b], KDC22_18660 [pbp2A] and KDC22_30955 [abcA].
  beta-Lactam antibiotics indirectly activates KDC22_16035 [oppA] group (KDC22_16035 [oppA], KDC22_16900 [oppA], KDC22_24970 [oppA], KDC22_24965 [oppB], KDC22_24960 [oppC], KDC22_14760 [oppD], KDC22_17390 [oppF], KDC22_24955 [oppF]).
  beta-Lactam antibiotics activates KDC22_13870 [blaR1]/KDC22_16295 [blaR1]/KDC22_32950 [blaR1].
  KDC22_13870 [blaR1]/KDC22_16295 [blaR1]/KDC22_32950 [blaR1] inhibits KDC22_13865 [blaI]/KDC22_16290 [blaI]/KDC22_32955 [blaI].
  KDC22_16035 [oppA] group indirectly activates nagZ/KDC22_01520 [nagZ]/KDC22_16815 [nagZ].
  nagZ/KDC22_01520 [nagZ]/KDC22_16815 [nagZ] indirectly inhibits KDC22_13865 [blaI]/KDC22_16290 [blaI]/KDC22_32955 [blaI].

[Genes]
  KDC22_01520: hypothetical protein [K01207; EC 3.2.1.52]
  nagZ (KDC22_15700): beta-N-acetylhexosaminidase [K01207; EC 3.2.1.52]
  KDC22_16815: glycoside hydrolase family 3 protein [K01207; EC 3.2.1.52]
  KDC22_16035: peptide ABC transporter substrate-binding protein [K15580]
  KDC22_16900: peptide ABC transporter substrate-binding protein [K15580]
  KDC22_24970: peptide ABC transporter substrate-binding protein [K15580]
  KDC22_24965: ABC transporter permease [K15581]
  KDC22_24960: ABC transporter permease [K15582]
  KDC22_14760: ABC transporter ATP-binding protein [K15583]
  KDC22_17390: ABC transporter ATP-binding protein [K10823]
  KDC22_24955: ATP-binding cassette domain-containing protein [K10823]
  KDC22_13870: DUF4825 domain-containing protein [K02172]
  KDC22_16295: peptidase M56 [K02172]
  KDC22_32950: M48 family metalloprotease [K02172]
  KDC22_13865: BlaI/MecI/CopY family transcriptional regulator [K02171]
  KDC22_16290: BlaI/MecI/CopY family transcriptional regulator [K02171]
  KDC22_32955: BlaI/MecI/CopY family transcriptional regulator [K02171]
  KDC22_30955: ABC transporter ATP-binding protein [K18104; EC 7.6.2.2]
  KDC22_13485: penicillin-binding protein [K03693]
  KDC22_18660: PBP1A family penicillin-binding protein [K12555; EC 2.4.99.28, 3.4.16.4]

This pathway is beta-Lactam resistance - Paenibacillus tritici.
KEGG pathway ptri01501
Class: Human Diseases > Drug resistance: antimicrobial
